Organism: Aegilops tauschii
Source: MapMan bin assignment (PLAZA 5.0)

Class-I activities (13):
AET0Gv20006900, AET1Gv20002000, AET1Gv20169800, AET1Gv20662300, AET2Gv20525900, AET3Gv20007600, AET3Gv20277700, AET4Gv20214800, AET5Gv20686700, AET6Gv20167400, AET6Gv20453900, AET6Gv20459400, AET7Gv20887600

Class-II (6):
AET5Gv20184300, AET3Gv20950200, AET1Gv20662300, AET1Gv20756300, AET5Gv20322000, AET2Gv20369500

Class-III (1):
AET7Gv20894600

MapMan bin: Chromatin organisation > post-translational histone modification > histone deacetylation > HD1 histone deacetylase family
Identifier: 12.3.2.1
Parent bin: Chromatin organisation > post-translational histone modification > histone deacetylation
Child terms with annotated genes: Chromatin organisation > post-translational histone modification > histone deacetylation > HD1 histone deacetylase family > class-I histone deacetylase activities (13); Chromatin organisation > post-translational histone modification > histone deacetylation > HD1 histone deacetylase family > class-II histone deacetylase (6); Chromatin organisation > post-translational histone modification > histone deacetylation > HD1 histone deacetylase family > class-III histone deacetylase (1)
